CDP-diacylglycerol biosynthesis in Amycolatopsis thailandensis

Class: Phospholipid metabolism. Proteins placed by automatic annotation (unreviewed entries).

Sub-pathway: CDP-diacylglycerol from sn-glycerol 3-phosphate
Step 3 of 3: phosphatidate cytidylyltransferase (EC 2.7.7.41). Genes: CFP71_06735 (A0A229SG10)
  a 1,2-diacyl-sn-glycero-3-phosphate + CTP + H(+) = a CDP-1,2-diacyl-sn-glycerol + diphosphate [RHEA:16229]
